MapMan bin: Phytohormone action > auxin > perception and signal transduction > signal mediator (ARF7/ARF19)
Species: Chenopodium quinoa
Database: MapMan bin assignment (PLAZA 5.0)
Identifier: 11.2.2.4
Parent bin: Phytohormone action > auxin > perception and signal transduction

Genes assigned to this bin (4):
LOC110715974 LOC110683776 LOC110721809 LOC110710476
